3-chlorocatechol degradation in Comamonas antarctica

Class: Aromatic compound metabolism. Proteins placed by automatic annotation (unreviewed entries).

Other members. Genes: HUK68_04080 (A0A6N1WY50)
